A KEGG organism pathway
Organism: Shewanella cyperi (Prokaryotes > Bacteria > other Gammaproteobacteria > Shewanella)
The steps and any description are KEGG's general ones. This genome's genes are matched to them by orthology.
Only part of this genome's gene assignments is listed here.

Genes:
  rpoA (JYB88_01135): DNA-directed RNA polymerase subunit alpha [K03040; EC 2.7.7.6]
  rpoB (JYB88_00975): DNA-directed RNA polymerase subunit beta [K03043; EC 2.7.7.6]
  rpoC (JYB88_00980): DNA-directed RNA polymerase subunit beta' [K03046; EC 2.7.7.6]
  rpoZ (JYB88_01295): DNA-directed RNA polymerase subunit omega [K03060; EC 2.7.7.6]

The pathway described above: RNA polymerase - Shewanella cyperi
KEGG pathway scyp03020
Class: Genetic Information Processing > Transcription
